Organism: Pontibacter akesuensis. Proteins placed by automatic annotation (unreviewed entries).

Sub-pathway: GMP from XMP (L-Gln route)
Step 1 of 1: GMP synthase (glutamine-hydrolyzing) (EC 6.3.5.2). Genes: guaA (SAMN04487941_0321, A0A1I7FMG0)
  XMP + L-glutamine + ATP + H2O = GMP + L-glutamate + AMP + diphosphate + 2 H(+) [RHEA:11680]

Pathway: GMP biosynthesis (purine metabolism) in Pontibacter akesuensis.
